UMP biosynthesis via salvage pathway in Hyphopichia burtonii NRRL Y-1933

Class: Pyrimidine metabolism. Proteins placed by automatic annotation (unreviewed entries).

Sub-pathway: UMP from uridine
Step 1 of 1: uridine/cytidine kinase (EC 2.7.1.48). Genes: HYPBUDRAFT_6599 (A0A1E4RJ79)
  uridine + ATP = UMP + ADP + H(+) [RHEA:16825]
  cytidine + ATP = CMP + ADP + H(+) [RHEA:24674]
